Organism: Sphingomonas rubra. Proteins placed by automatic annotation (unreviewed entries).

Sub-pathway: sirohydrochlorin from precorrin-2
Step 1 of 1: precorrin-2 dehydrogenase (EC 1.3.1.76). Genes: SAMN04488241_11251 (A0A1I5UKL5)
  precorrin-2 + NAD(+) = sirohydrochlorin + NADH + 2 H(+) [RHEA:15613]

Not placed at a step:
Other members. Genes: SAMN04488241_101175 (A0A1I5PR52)

Pathway: siroheme biosynthesis (porphyrin-containing compound metabolism) in Sphingomonas rubra.
